Selenocompound Metabolism (PW075771)

Organism: Homo sapiens
Category: Metabolic

Summary
Selenate is the major inorganic selenocompound found in both animal and plant tissues. Selenocysteine is the predominant selenoamino acid in tissues when inorganic selenium is given to animals. Selenomethionine is the major selenocompound found initially in animals given this selenoamino acid, but is converted with time afterwards to selenocysteine. Selenomethionine is the major selenocompound in cereal grains, grassland legumes and soybeans. Selenomethionine can also be the major selenocompound in selenium enriched yeast, but the amount can vary markedly depending upon the growth conditions.

Reactions among these elements
1. Selenocysteine => L-Alanine + Hydrogen selenide; enzyme: Selenocysteine lyase (SCLY)
2. Hydrogen selenide => Phosphoroselenoic acid ; enzyme: Selenide, water dikinase 2 (SEPHS2)
3. Phosphoroselenoic acid  => L-Selenocysteinyl-tRNA(Sec); enzyme: O-phosphoseryl-tRNA(Sec) selenium transferase (SEPSECS)
4. Selenite => Hydrogen selenide; enzyme: Thioredoxin reductase 2, mitochondrial (TXNRD2)
5.  Methylselenic acid <=> methylselenol; enzyme: Thioredoxin reductase 2, mitochondrial (TXNRD2)
6. L-Seryl-tRNA(Sec) => O-Phosphoseryl-tRNA(Sec); enzyme: L-seryl-tRNA(Sec) kinase (PSTK)
7. O-Phosphoseryl-tRNA(Sec) => L-Selenocysteinyl-tRNA(Sec); enzyme: O-phosphoseryl-tRNA(Sec) selenium transferase (SEPSECS)
8. Se-Methylselenocysteine => Methylselenopyruvate; enzyme: Kynurenine--oxoglutarate transaminase 3 (KYAT3)
9. Se-Methylselenocysteine => methylselenol; enzyme: Cystathionine gamma-lyase (CTH), Kynurenine--oxoglutarate transaminase 3 (KYAT3)
10. Selenite => Selenic acid
11. Selenic acid => Adenylylselenate; enzyme: Bifunctional 3'-phosphoadenosine 5'-phosphosulfate synthase 2 (PAPSS2)
12. Selenite => Selenodiglutathione
13. Selenodiglutathione => glutathioselenol
14. glutathioselenol => Hydrogen selenide
15. Selenohomocysteine => Selenomethionine; enzyme: Methionine synthase (MTR)
16. Selenomethionine => Selenomethionyl-tRNA(Met); enzyme: Methionine--tRNA ligase, cytoplasmic (MARS1)
17. Selenohomocysteine => Selenomethionyl-tRNA(Met); enzyme: Methionine--tRNA ligase, cytoplasmic (MARS1)
18. Dimethyl selenide <=> Trimethylselenonium; enzyme: Indolethylamine N-methyltransferase (INMT)

Proteins
Bifunctional 3'-phosphoadenosine 5'-phosphosulfate synthase 2 (PAPSS2, O95340); Thioredoxin reductase 2, mitochondrial (TXNRD2, Q9NNW7); Thioredoxin reductase 2, mitochondrial (TXNRD2, Q9UQU8); Selenide, water dikinase 2 (SEPHS2, Q99611); O-phosphoseryl-tRNA(Sec) selenium transferase (SEPSECS, Q9HD40); L-seryl-tRNA(Sec) kinase (PSTK, Q8IV42); Selenocysteine lyase (SCLY, Q96I15); Methionine synthase (MTR, Q99707); Methionine--tRNA ligase, cytoplasmic (MARS1, P56192); Kynurenine--oxoglutarate transaminase 3 (KYAT3, Q6YP21); Cystathionine gamma-lyase (CTH, P32929); Indolethylamine N-methyltransferase (INMT, O95050)

Compounds and other labels in the diagram
1-Methylseleno-N-acetyl-D-galactosamine; Adenylylselenate; Dimethyl selenide; glutathioselenol; Hydrogen selenide; L-Alanine; L-Selenocystathionine; L-Selenocysteinyl-tRNA(Sec); L-Seryl-tRNA(Sec);  Methylselenic acid; Methylselenocysteine Se-oxide; methylselenol; Methylselenopyruvate; O-Phosphoseryl-tRNA(Sec); Phosphoroselenoic acid ; Protein; Pyridoxal 5'-phosphate; Se-Methylselenocysteine; Se-Methylselenomethionine; Selenic acid; Selenite; Selenocysteine; Selenodiglutathione; Selenohomocysteine; Selenomethionine; Selenomethionyl-tRNA(Met); Transferases; Trimethylselenonium; Zinc (II) ion; γ-Glutamyl-Se-methylselenocysteine

References
PMID 12074249